Organism: Beta vulgaris subsp. vulgaris
Source: MapMan bin assignment (MapMan store resource 534)

Component COG1 (1):
bv4_074490_kttr

Component COG2 (1):
bv5_110470_orjt

Component COG3 (1):
bv8_191140_ytsx

Component COG4 (1):
bv7_161690_mznm

Component COG5 (1):
bv9_204080_ycwh

Component COG6 (1):
bv5_126010_hoxw

Component COG7 (1):
bv2_044730_sqcf

Component COG8 (1):
bv_004620_pwog

MapMan bin: Vesicle trafficking > retrograde trafficking > vesicle tethering > COG tethering complex
Identifier: 22.2.3.1
Parent bin: Vesicle trafficking > retrograde trafficking > vesicle tethering
Child terms with annotated genes: Vesicle trafficking > retrograde trafficking > vesicle tethering > COG tethering complex > component COG1 (1); Vesicle trafficking > retrograde trafficking > vesicle tethering > COG tethering complex > component COG2 (1); Vesicle trafficking > retrograde trafficking > vesicle tethering > COG tethering complex > component COG3 (1); Vesicle trafficking > retrograde trafficking > vesicle tethering > COG tethering complex > component COG4 (1); Vesicle trafficking > retrograde trafficking > vesicle tethering > COG tethering complex > component COG5 (1); Vesicle trafficking > retrograde trafficking > vesicle tethering > COG tethering complex > component COG6 (1); Vesicle trafficking > retrograde trafficking > vesicle tethering > COG tethering complex > component COG7 (1); Vesicle trafficking > retrograde trafficking > vesicle tethering > COG tethering complex > component COG8 (1)
